# Protein homeostasis > autophagy > phagophore expansion > ATG12-ATG5-ATG16 conjugation system > ATG12-conjugation E2 protein (ATG10)

Organism: Carpinus fangiana
Source: MapMan bin assignment (PLAZA 5.0)

Genes assigned to this bin (1):
- Cfa017735

Identifier: 19.3.3.3.4
Parent bin: Protein homeostasis > autophagy > phagophore expansion > ATG12-ATG5-ATG16 conjugation system
